Arginine biosynthesis - Serratia entomophila
KEGG pathway senp00220
Organism: Serratia entomophila (Prokaryotes > Bacteria > Enterobacteria > Serratia)
Projected from a reference pathway through KEGG orthologs, so not all of it need apply to this organism.
Only part of this genome's gene assignments is listed here.
Class: Metabolism > Amino acid metabolism

Ornithine biosynthesis, glutamate => ornithine (module M00028, complete in this genome):
1) L-Glutamate => N-Acetyl-L-glutamate. Acetyl-CoA + L-Glutamate <=> CoA + N-Acetyl-L-glutamate (R00259, EC 2.3.1.1). Catalysed by amino-acid N-acetyltransferase: argA (KHA73_19150).
2) N-Acetyl-L-glutamate => N-Acetyl-L-glutamate 5-phosphate. ATP + N-Acetyl-L-glutamate <=> ADP + N-Acetyl-L-glutamate 5-phosphate (R02649, EC 2.7.2.8). Catalysed by acetylglutamate kinase: argB (KHA73_23800).
3) N-Acetyl-L-glutamate 5-phosphate => N-Acetyl-L-glutamate 5-semialdehyde. N-Acetyl-L-glutamate 5-semialdehyde + Orthophosphate + NADP+ <=> N-Acetyl-L-glutamate 5-phosphate + NADPH + H+ (R03443, EC 1.2.1.38). Catalysed by N-acetyl-gamma-glutamyl-phosphate reductase: argC (KHA73_23795).
4) N-Acetyl-L-glutamate 5-semialdehyde => N-Acetylornithine. N-Acetylornithine + 2-Oxoglutarate <=> N-Acetyl-L-glutamate 5-semialdehyde + L-Glutamate (R02283, EC 2.6.1.11). Catalysed by acetylornithine/N-succinyldiaminopimelate aminotransferase: KHA73_00815.
5) N-Acetylornithine => L-Ornithine. N-Acetylornithine + H2O <=> Acetate + L-Ornithine (R00669, EC 3.5.1.16). Catalysed by acetylornithine deacetylase: argE (KHA73_23790).

Arginine biosynthesis, ornithine => arginine (module M00844, complete in this genome):
1) Carbamoyl phosphate + L-Ornithine => L-Citrulline. Carbamoyl phosphate + L-Ornithine <=> Orthophosphate + L-Citrulline (R01398, EC 2.1.3.3). Catalysed by ornithine carbamoyltransferase: argF (KHA73_02160).
2) L-Citrulline + L-Aspartate => N-(L-Arginino)succinate. ATP + L-Citrulline + L-Aspartate <=> AMP + Diphosphate + N-(L-Arginino)succinate (R01954, EC 6.3.4.5). Catalysed by argininosuccinate synthase: KHA73_23805.
3) N-(L-Arginino)succinate => L-Arginine + Fumarate. N-(L-Arginino)succinate <=> Fumarate + L-Arginine (R01086, EC 4.3.2.1). Catalysed by argininosuccinate lyase: argH (KHA73_23810).

Ornithine-ammonia cycle (module M00978, partly present):
1) Ammonia => L-Glutamine. ATP + L-Glutamate + Ammonia <=> ADP + Orthophosphate + L-Glutamine (R00253, EC 6.3.1.2). Catalysed by glutamine synthetase: glnA (KHA73_23365).
2) L-Glutamine => Carbamoyl phosphate. 2 ATP + L-Glutamine + HCO3- + H2O <=> 2 ADP + Orthophosphate + L-Glutamate + Carbamoyl phosphate (R00575, EC 6.3.5.5). Catalysed by carbamoyl-phosphate synthase large subunit: carB (KHA73_03105); carbamoyl-phosphate synthase small subunit: carA (KHA73_03100).
3) Carbamoyl phosphate => L-Citrulline. Reaction R01398 (argF), as in step 1 of module M00844.
4) L-Citrulline => N-(L-Arginino)succinate. Reaction R01954 (KHA73_23805), as in step 2 of module M00844.
5) N-(L-Arginino)succinate => L-Arginine. Reaction R01086 (argH), as in step 3 of module M00844.
6) L-Arginine => CO2 + Ammonia. Reaction R13308.

Further reactions:
* N-Acetyl-L-citrulline => L-Citrulline. N-Acetyl-L-citrulline + H2O <=> Acetate + L-Citrulline (R09107, EC 3.5.1.16). Catalysed by acetylornithine deacetylase: argE.
* L-Arginine => L-Ornithine + Urea. L-Arginine + H2O <=> L-Ornithine + Urea (R00551, EC 3.5.3.1). Catalysed by arginase: KHA73_00350.
* L-Glutamate <=> Ammonia. L-Glutamate + NAD+ + H2O <=> 2-Oxoglutarate + Ammonia + NADH + H+ (R00243, EC 1.4.1.3). Catalysed by glutamate dehydrogenase (NAD(P)+): KHA73_12280.
* L-Glutamate <=> Ammonia. L-Glutamate + NADP+ + H2O <=> 2-Oxoglutarate + Ammonia + NADPH + H+ (R00248, EC 1.4.1.3, 1.4.1.4). Catalysed by glutamate dehydrogenase (NAD(P)+): KHA73_12280; glutamate dehydrogenase (NADP+): gdhA (KHA73_00285).
* L-Glutamine => Ammonia. L-Glutamine + H2O <=> L-Glutamate + Ammonia (R00256, EC 3.5.1.2, 6.3.5.5). Catalysed by glutaminase: glsB (KHA73_20265); carbamoyl-phosphate synthase large subunit: carB; carbamoyl-phosphate synthase small subunit: carA.
* Urea <=> Urea-1-carboxylate. ATP + Urea + HCO3- <=> ADP + Orthophosphate + Urea-1-carboxylate (R00774, EC 6.3.4.6). Catalysed by urea/guanidine carboxylase: uca (KHA73_07295).
* Urea-1-carboxylate => CO2. Urea-1-carboxylate + H2O <=> 2 CO2 + 2 Ammonia (R00005, EC 3.5.1.54). Catalysed by allophanate hydrolase: atzF (KHA73_07290).
* 2-Oxoglutarate => L-Glutamate. L-Alanine + 2-Oxoglutarate <=> Pyruvate + L-Glutamate (R00258, EC 2.6.1.2). Catalysed by alanine-synthesizing transaminase: KHA73_16660.
* 2-Oxoglutarate => L-Glutamate. L-Aspartate + 2-Oxoglutarate <=> Oxaloacetate + L-Glutamate (R00355, EC 2.6.1.1). Catalysed by aspartate aminotransferase: KHA73_08805.

Modules complete in this genome:
* Ornithine biosynthesis, glutamate => ornithine (M00028)
* Arginine biosynthesis, ornithine => arginine (M00844)
